A KEGG organism pathway
Organism: Methanoculleus marisnigri (Prokaryotes > Archaea > Methanobacteriota > Methanoculleus)
Projected from a reference pathway through KEGG orthologs, so not all of it need apply to this organism.

[Genes]
* Memar_0655: D-alanine--D-alanine ligase [K01921; EC 6.3.2.4]

Name of this pathway: Vancomycin resistance - Methanoculleus marisnigri
KEGG pathway mem01502
Class: Human Diseases > Drug resistance: antimicrobial

Vancomycin (VCM) is a glycopeptide antibiotic agent that inhibits the synthesis of peptidolgycan in the production of bacterial cell walls. It is active in most Gram-positive bacteria and acts by binding to the D-Ala-D-Ala C-terminus of pentapeptide, thus blocking the addition of subunits to the peptidoglycan backbone. The resistance to VCM was first described among enterococci in the late 1980s in Europe. Subsequently, vancomycin-resistant enteococci (VRE) have been observed in many countries. The genes encoding resistance are carried on plasmids that can tranfer themselves from cell to cell and on tranponsons that can jump from plamids to the chromosome. Up to now, at least six resistance operon types are characterized, namely VanA, VanB, VanC, VanD, VanE and VanG. The VanA and VanB operons are detected on plasmids or in the chromosome, whereas the rest are found in the chromosome. In addition, Streptomyces, which is non-pathogenic, non-glycopeptide-producing actinomycete, also shows high-level resistance to VCM. In Streptomyces, novel genes (vanK and vanJ) are characterized with no counterparts found in the resistance clusters of pathogenic bacteria. The expression of vancomycin resistance pathway is induced by the VanS-VanR two component system, and D-Ala-D-Lac or D-Ala-D-Ser dipsipeptides are formed in place of D-Ala-D-Ala dipeptide. Thus, VCM cannot bind to pentadepsipeptide[D-Lac] or pentadepsipeptide[D-Ser]. The D-Ala-D-Lac variation shows high levels of resistance to VCM, especially in VanA type, wheras the D-Ala-D-Ser variation shows low levels of resistance. The modified pepidoglycan can interact with cross-linking enzymes (PBPs), thus cell wall is successfully formed.
